GDP-L-fucose biosynthesis I (from GDP-D-mannose)

Organism: Lactuca sativa
Source: Plant Reactome R-LSA-1119620

Inferred computationally, by protein orthology, from the curated rice pathway; names of forms and residue numbers follow that pathway's proteins.

Part of: Carbohydrate metabolism

Steps in order:

(1) GDP-mannose 4,6-dehydratase
Reaction: GDP-Man [cytosol] => H2O [cytosol] + GDP-4-dehydro-6-deoxy-D-mannose [cytoplasm]
Enzyme or catalyst: GDP-mannose 4,6-dehydratase [Golgi membrane], GDP-mannose 4,6-dehydratase activity (EC 4.2.1.47)
Where:
  GDP-Man = GDP-alpha-D-mannose(2-)
  GDP-4-dehydro-6-deoxy-D-mannose = GDP-4-dehydro-6-deoxy-alpha-D-mannose
  GDP-mannose 4,6-dehydratase = any of Homologues of UDP-glucuronate 4-epimerase (LOC_OS09G32670.1), Homologues of GDP-mannose 4,6 dehydratase 2 (LOC_OS06G04620.1), Homologues of UDP-glucuronate 4-epimerase (LOC_OS02G54890.1), Homologues of NAD dependent epimerase/dehydratase family protein (LOC_OS08G03570.1), gene-LSAT_8X16781, Homologues of UDP-glucuronate 4-epimerase (LOC_OS03G14540.1), Homologues of UEL-1, gene-LSAT_6X15640, Homologues of dihydroflavonol-4-reductase (LOC_OS03G08624.1)
  Homologues of UDP-glucuronate 4-epimerase (LOC_OS09G32670.1) = any of gene-LSAT_6X59160, gene-LSAT_2X47461
  Homologues of GDP-mannose 4,6 dehydratase 2 (LOC_OS06G04620.1) = any of gene-LSAT_4X152740, gene-LSAT_4X149120
  Homologues of UDP-glucuronate 4-epimerase (LOC_OS02G54890.1) = any of gene-LSAT_5X87781, gene-LSAT_7X51000, gene-LSAT_8X64581
  Homologues of NAD dependent epimerase/dehydratase family protein (LOC_OS08G03570.1) = any of gene-LSAT_4X27900, gene-LSAT_7X31120, gene-LSAT_1X86980
  Homologues of UDP-glucuronate 4-epimerase (LOC_OS03G14540.1) = any of gene-LSAT_7X9700, gene-LSAT_4X43401, gene-LSAT_3X132201
  Homologues of UEL-1 = any of gene-LSAT_4X27900, gene-LSAT_7X31120, gene-LSAT_1X86980
  Homologues of dihydroflavonol-4-reductase (LOC_OS03G08624.1) = any of gene-LSAT_1X20400, gene-LSAT_1X20920
Next: step 2

(2) GDP-L-fucose synthase
Reaction: NADPH [cytosol] + GDP-4-dehydro-6-deoxy-D-mannose [cytoplasm] => NADP+ [cytosol] + GDP-Fuc [cytosol]
Enzyme or catalyst: gene-LSAT_5X72880 [cytosol], GDP-L-fucose synthase activity (EC 1.1.1.271)
Where:
  GDP-Fuc = GDP-L-fucose

Genes (18): gene-LSAT_1X20400, gene-LSAT_1X20920, gene-LSAT_1X86980, gene-LSAT_2X47461, gene-LSAT_3X132201, gene-LSAT_4X149120, gene-LSAT_4X152740, gene-LSAT_4X27900, gene-LSAT_4X43401, gene-LSAT_5X72880, gene-LSAT_5X87781, gene-LSAT_6X15640, gene-LSAT_6X59160, gene-LSAT_7X31120, gene-LSAT_7X51000, gene-LSAT_7X9700, gene-LSAT_8X16781, gene-LSAT_8X64581